Pathway: Arginine biosynthesis - Niallia circulans
KEGG pathway bcir00220
Organism: Niallia circulans (Prokaryotes > Bacteria > Bacilli > Niallia)
Projected from a reference pathway through KEGG orthologs, so not all of it need apply to this organism.
Class: Metabolism > Amino acid metabolism

[Ornithine biosynthesis, glutamate => ornithine (module M00028, complete in this genome)]
(1) L-Glutamate => N-Acetyl-L-glutamate. Acetyl-CoA + L-Glutamate <=> CoA + N-Acetyl-L-glutamate (R00259, EC 2.3.1.1). Catalysed by glutamate N-acetyltransferase / amino-acid N-acetyltransferase: C2I06_00495.
(2) N-Acetyl-L-glutamate => N-Acetyl-L-glutamate 5-phosphate. ATP + N-Acetyl-L-glutamate <=> ADP + N-Acetyl-L-glutamate 5-phosphate (R02649, EC 2.7.2.8). Catalysed by acetylglutamate kinase: argB (C2I06_00500).
(3) N-Acetyl-L-glutamate 5-phosphate => N-Acetyl-L-glutamate 5-semialdehyde. N-Acetyl-L-glutamate 5-semialdehyde + Orthophosphate + NADP+ <=> N-Acetyl-L-glutamate 5-phosphate + NADPH + H+ (R03443, EC 1.2.1.38). Catalysed by N-acetyl-gamma-glutamyl-phosphate reductase: C2I06_00490.
(4) N-Acetyl-L-glutamate 5-semialdehyde => N-Acetylornithine. N-Acetylornithine + 2-Oxoglutarate <=> N-Acetyl-L-glutamate 5-semialdehyde + L-Glutamate (R02283, EC 2.6.1.11). Catalysed by acetylornithine/N-succinyldiaminopimelate aminotransferase: C2I06_00505.
(5) N-Acetylornithine <=> L-Ornithine. N-Acetylornithine + L-Glutamate <=> L-Ornithine + N-Acetyl-L-glutamate (R02282, EC 2.3.1.35). Catalysed by glutamate N-acetyltransferase / amino-acid N-acetyltransferase: C2I06_00495.

[Arginine biosynthesis, ornithine => arginine (module M00844, complete in this genome)]
(1) Carbamoyl phosphate + L-Ornithine => L-Citrulline. Carbamoyl phosphate + L-Ornithine <=> Orthophosphate + L-Citrulline (R01398, EC 2.1.3.3). Catalysed by ornithine carbamoyltransferase: argF (C2I06_00520).
(2) L-Citrulline + L-Aspartate => N-(L-Arginino)succinate. ATP + L-Citrulline + L-Aspartate <=> AMP + Diphosphate + N-(L-Arginino)succinate (R01954, EC 6.3.4.5). Catalysed by argininosuccinate synthase: C2I06_11600.
(3) N-(L-Arginino)succinate => L-Arginine + Fumarate. N-(L-Arginino)succinate <=> Fumarate + L-Arginine (R01086, EC 4.3.2.1). Catalysed by argininosuccinate lyase: argH (C2I06_11595), argH (C2I06_15290).

[Ornithine-ammonia cycle (module M00978, partly present)]
(1) Ammonia => L-Glutamine. ATP + L-Glutamate + Ammonia <=> ADP + Orthophosphate + L-Glutamine (R00253, EC 6.3.1.2). Catalysed by glutamine synthetase: glnA (C2I06_05330), glnA (C2I06_05680).
(2) L-Glutamine => Carbamoyl phosphate. 2 ATP + L-Glutamine + HCO3- + H2O <=> 2 ADP + Orthophosphate + L-Glutamate + Carbamoyl phosphate (R00575, EC 6.3.5.5). Catalysed by carbamoyl-phosphate synthase large subunit: C2I06_13940, C2I06_00515, C2I06_03095; carbamoyl-phosphate synthase small subunit: C2I06_00510, C2I06_03090.
(3) Carbamoyl phosphate => L-Citrulline. Reaction R01398 (argF), as in step 1 of module M00844.
(4) L-Citrulline => N-(L-Arginino)succinate. Reaction R01954 (C2I06_11600), as in step 2 of module M00844.
(5) N-(L-Arginino)succinate => L-Arginine. Reaction R01086 (argH), as in step 3 of module M00844.
(6) L-Arginine => CO2 + Ammonia. Reaction R13308. No gene is listed for this step.

[Further reactions]
  L-Arginine => L-Ornithine + Urea. L-Arginine + H2O <=> L-Ornithine + Urea (R00551, EC 3.5.3.1). Catalysed by arginase: rocF (C2I06_19755).
  L-Glutamate <=> Ammonia. L-Glutamate + NAD+ + H2O <=> 2-Oxoglutarate + Ammonia + NADH + H+ (R00243, EC 1.4.1.2). Catalysed by glutamate dehydrogenase: C2I06_08350.
  L-Glutamate <=> Ammonia. L-Glutamate + NADP+ + H2O <=> 2-Oxoglutarate + Ammonia + NADPH + H+ (R00248, EC 1.4.1.4). Catalysed by glutamate dehydrogenase (NADP+): C2I06_01430.
  L-Glutamine => Ammonia. L-Glutamine + H2O <=> L-Glutamate + Ammonia (R00256, EC 3.5.1.2, 6.3.5.5). Catalysed by glutaminase: glsA (C2I06_06290); carbamoyl-phosphate synthase large subunit: C2I06_13940, C2I06_00515, C2I06_03095; carbamoyl-phosphate synthase small subunit: C2I06_00510, C2I06_03090; phosphoribosylformylglycinamidine synthase subunit PurQ / glutaminase: C2I06_21725.
  2-Oxoglutarate => L-Glutamate. L-Aspartate + 2-Oxoglutarate <=> Oxaloacetate + L-Glutamate (R00355, EC 2.6.1.1). Catalysed by aspartate aminotransferase: C2I06_08110.

[Compounds on the reference map, across all species]
CO2; Ammonia; L-Glutamate; 2-Oxoglutarate; L-Aspartate; L-Arginine; L-Glutamine; L-Ornithine; Urea; Fumarate; Carbamoyl phosphate; L-Citrulline; N-Acetylornithine; N-Acetyl-L-glutamate; Urea-1-carboxylate; N-Acetyl-L-glutamate 5-semialdehyde; N-(L-Arginino)succinate; N-Acetyl-L-glutamate 5-phosphate; N-Acetyl-L-citrulline; LysW-L-glutamate; LysW-L-glutamyl 5-phosphate; LysW-L-glutamate 5-semialdehyde; LysW-L-ornithine

[Modules complete in this genome]
  Ornithine biosynthesis, glutamate => ornithine (M00028)
  Arginine biosynthesis, ornithine => arginine (M00844)

[Related pathways]
  Citrate cycle (TCA cycle); Pyrimidine metabolism; Alanine, aspartate and glutamate metabolism; Arginine and proline metabolism; D-Amino acid metabolism; Nitrogen metabolism
